Pathway: Ascorbate and aldarate metabolism - Heterobasidion irregulare
KEGG pathway hir00053
Organism: Heterobasidion irregulare (Eukaryotes > Fungi > Basidiomycetes > Agaricomycetes)
The steps and any description are KEGG's general ones. This genome's genes are matched to them by orthology.
Class: Metabolism > Carbohydrate metabolism

Ascorbate biosynthesis, animals, glucose-1P => ascorbate (module M00129, partly present):
(1) D-Glucose 1-phosphate => UDP-glucose. UTP + D-Glucose 1-phosphate <=> Diphosphate + UDP-glucose (R00289, EC 2.7.7.9). Catalysed by UTP--glucose-1-phosphate uridylyltransferase: HETIRDRAFT_440487, HETIRDRAFT_440489.
(2) UDP-glucose => UDP-glucuronate. UDP-glucose + H2O + 2 NAD+ <=> UDP-glucuronate + 2 NADH + 2 H+ (R00286, EC 1.1.1.22). Catalysed by UDPglucose 6-dehydrogenase: HETIRDRAFT_460547.
(3) UDP-glucuronate <=> beta-D-Glucuronoside. Reaction R01383. No gene is listed for this step.
(4) beta-D-Glucuronoside => D-Glucuronate. Reaction R01478. No gene is listed for this step.
(5) D-Glucuronate <=> L-Gulonate. L-Gulonate + NADP+ <=> D-Glucuronate + NADPH + H+ (R01481, EC 1.1.1.2). Catalysed by alcohol dehydrogenase (NADP+): HETIRDRAFT_107295.
(6) L-Gulonate <=> L-Gulono-1,4-lactone. L-Gulono-1,4-lactone + H2O <=> L-Gulonate (R02933, EC 3.1.1.17). Catalysed by gluconolactonase: HETIRDRAFT_430154.
(7) L-Gulono-1,4-lactone => Ascorbate. L-Gulono-1,4-lactone + Oxygen <=> L-xylo-Hexulonolactone + Hydrogen peroxide (R03184, EC 1.1.3.8). Catalysed by L-gulonolactone oxidase: HETIRDRAFT_63784, HETIRDRAFT_174060. Then: Ascorbate <=> L-xylo-Hexulonolactone (R00647). Non-enzymatic. Alternatively: L-Gulono-1,4-lactone + Oxygen <=> Ascorbate + Hydrogen peroxide (R10053, EC 1.1.3.8). Catalysed by L-gulonolactone oxidase: HETIRDRAFT_63784, HETIRDRAFT_174060.

Further reactions:
- myo-Inositol => D-Glucuronate. myo-Inositol + Oxygen <=> D-Glucuronate + H2O (R01184, EC 1.13.99.1). Catalysed by inositol oxygenase: HETIRDRAFT_325916.
- D-Glucuronolactone <=> D-Glucarate. D-Glucuronolactone + NAD+ + 2 H2O <=> D-Glucarate + NADH + H+ (R02957, EC 1.2.1.3). Catalysed by aldehyde dehydrogenase (NAD+): HETIRDRAFT_124446, HETIRDRAFT_454399, HETIRDRAFT_439152, HETIRDRAFT_330758, HETIRDRAFT_67206; aldehyde dehydrogenase family 7 member A1: HETIRDRAFT_436232.
- 2,5-Dioxopentanoate <=> 2-Oxoglutarate. 2,5-Dioxopentanoate + NADP+ + H2O <=> 2-Oxoglutarate + NADPH + H+ (R00264, EC 1.2.1.3). Catalysed by aldehyde dehydrogenase (NAD+): HETIRDRAFT_124446, HETIRDRAFT_454399, HETIRDRAFT_439152, HETIRDRAFT_330758, HETIRDRAFT_67206.
- D-Arabinose <=> D-Arabinono-1,4-lactone. D-Arabinose + NAD+ <=> D-Arabinono-1,4-lactone + NADH + H+ (R01574, EC 1.1.1.116). Catalysed by D-arabinose 1-dehydrogenase: HETIRDRAFT_63218.

Compounds on the reference map, across all species:
Pyruvate; 2-Oxoglutarate; UDP-glucose; Ascorbate; GDP-mannose; myo-Inositol; UDP-glucuronate; D-Glucuronate; D-Arabinose; D-Xylulose 5-phosphate; L-Arabinose; D-Galacturonate; 2,5-Dioxopentanoate; L-Arabinonate; D-Tagaturonate; UDP-D-galacturonate; 3-Dehydro-L-gulonate; D-Arabinono-1,4-lactone; 5-Dehydro-4-deoxy-D-glucarate; 2-Dehydro-3-deoxy-L-arabinonate; L-Gulonate; D-Glucarate; D-Arabinonate; D-Galactarate; L-Gulono-1,4-lactone; Monodehydroascorbate; L-Ribulose 5-phosphate; L-Arabinono-1,4-lactone; L-Galactono-1,4-lactone; 2-Hydroxy-3-oxopropanoate; Threonate; L-Galactose; GDP-L-galactose; D-Glucuronolactone; beta-D-Glucuronoside; 3-Dehydro-L-threonate; L-xylo-Hexulonolactone; L-Xylulose 5-phosphate; 2-Dehydro-3-deoxy-D-xylonate; 2-Dehydro-3-deoxy-D-glucarate; 1-Phospho-alpha-D-galacturonate; (4R,5S)-4,5,6-Trihydroxy-2,3-dioxohexanoate; D-Glucuronate 1-phosphate; L-Xylonate; L-Lyxonate; Dehydroascorbate; Dehydro-D-arabinono-1,4-lactone; 3-Dehydro-L-gulonate 6-phosphate; L-Gulose; L-Gulose 1-phosphate; GDP-L-gulose; beta-L-Galactose 1-phosphate; L-Galactonate; L-Ascorbate 6-phosphate; D-Galactaro-1,5-lactone; D-Galactaro-1,4-lactone; L-Galactono-1,5-lactone

Related pathways:
- Citrate cycle (TCA cycle); Pentose and glucuronate interconversions; Fructose and mannose metabolism; Amino sugar and nucleotide sugar metabolism; Glyoxylate and dicarboxylate metabolism
